# RNA degradation - Defluviitoga tunisiensis
KEGG pathway dtn03018
Organism: Defluviitoga tunisiensis (Prokaryotes > Bacteria > Thermotogota > Defluviitoga)
Projected from a reference pathway through KEGG orthologs, so not all of it need apply to this organism.
Class: Genetic Information Processing > Folding, sorting and degradation

Genes
eno (DTL3_1441): Enolase [K01689; EC 4.2.1.11]
pnp (DTL3_0615): Polyribonucleotide nucleotidyltransferase [K00962; EC 2.7.7.8]
rnr (DTL3_0774): Ribonuclease R [K12573; EC 3.1.13.1]
DTL3_0325: DEAD/DEAH box helicase domain-containing protein [K05592; EC 5.6.2.7]
rho (DTL3_0906): Transcription termination factor Rho [K03628]
rny (DTL3_0071): Ribonuclease Y [K18682; EC 3.1.-.-]
pfkA (DTL3_1375): 6-phosphofructokinase [K00850; EC 2.7.1.11]
dnaK (DTL3_1311): Chaperone protein DnaK [K04043]
groL (DTL3_0554): 60 kDa chaperonin [K04077; EC 5.6.1.7]
DTL3_1623: hypothetical protein [K03666]
